Propanoate metabolism - Rossellomorea sedimentorum
KEGG pathway rsj00640
Organism: Rossellomorea sedimentorum (Prokaryotes > Bacteria > Bacilli > Rossellomorea)
The steps and any description are KEGG's general ones. This genome's genes are matched to them by orthology.
Only part of this genome's gene assignments is listed here.
Class: Metabolism > Carbohydrate metabolism

Reactions
- Oxaloacetate + Propanoyl-CoA <=> 2-Methylcitrate. 2-Methylcitrate + CoA <=> Propanoyl-CoA + Oxaloacetate + H2O (R00931, EC 2.3.3.5). Catalysed by 2-methylcitrate synthase: citZ (V1502_15915).
- (Z)-But-2-ene-1,2,3-tricarboxylate <=> (2S,3R)-3-Hydroxybutane-1,2,3-tricarboxylate. (2S,3R)-3-Hydroxybutane-1,2,3-tricarboxylate <=> (Z)-But-2-ene-1,2,3-tricarboxylate + H2O (R04425, EC 4.2.1.99). Catalysed by aconitate hydratase A / 2-methylisocitrate dehydratase: acnA (V1502_09040).
- (2S,3R)-3-Hydroxybutane-1,2,3-tricarboxylate <=> Succinate. (2S,3R)-3-Hydroxybutane-1,2,3-tricarboxylate <=> Pyruvate + Succinate (R00409, EC 4.1.3.30). Catalysed by isocitrate/methylisocitrate lyase: aceA (V1502_02290).
- Propanoyl-CoA <=> Propionyladenylate. Propionyladenylate + CoA <=> AMP + Propanoyl-CoA (R00926, EC 6.2.1.1). Catalysed by acetyl-CoA synthetase: mbcS (V1502_16095), acsA (V1502_16170).
- Propionyladenylate <=> Propanoate. ATP + Propanoate <=> Diphosphate + Propionyladenylate (R01354, EC 6.2.1.1). Catalysed by acetyl-CoA synthetase: mbcS, acsA.
- Propanoyl phosphate <=> Propanoyl-CoA. Propanoyl-CoA + Orthophosphate <=> Propanoyl phosphate + CoA (R00921, EC 2.3.1.8). Catalysed by phosphate acetyltransferase: pta (V1502_19750).
- Enzyme N6-(dihydrolipoyl)lysine => Enzyme N6-(lipoyl)lysine. Enzyme N6-(dihydrolipoyl)lysine + NAD+ <=> Enzyme N6-(lipoyl)lysine + NADH + H+ (R07618, EC 1.8.1.4). Catalysed by dihydrolipoyl dehydrogenase: V1502_03850.
- Acetyl-CoA => Malonyl-CoA. ATP + Acetyl-CoA + HCO3- <=> ADP + Orthophosphate + Malonyl-CoA (R00742, EC 6.4.1.2). Catalysed by acetyl-CoA carboxylase carboxyl transferase subunit beta: accD (V1502_15945).
- Succinate <=> Succinyl-CoA. ATP + Succinate + CoA <=> ADP + Orthophosphate + Succinyl-CoA (R00405, EC 6.2.1.5). Catalysed by succinyl-CoA synthetase alpha subunit: sucD (V1502_07225); succinyl-CoA synthetase beta subunit: sucC (V1502_07220).
- Glycerone phosphate => Methylglyoxal. Glycerone phosphate <=> Methylglyoxal + Orthophosphate (R01016, EC 4.2.3.3). Catalysed by methylglyoxal synthase: mgsA (V1502_13485).
